Lipoprotein biosynthesis (diacylglyceryl transfer) in Epilithonimonas zeae

Class: Protein modification. Proteins placed by automatic annotation (unreviewed entries).

Member: phosphatidylglycerol--prolipoprotein diacylglyceryl transferase (EC 2.5.1.145). Genes: lgt (SAMN05444409_0687, A0A1N6EKD0)
  L-cysteinyl-[prolipoprotein] + a 1,2-diacyl-sn-glycero-3-phospho-(1'-sn-glycerol) = an S-1,2-diacyl-sn-glyceryl-L-cysteinyl-[prolipoprotein] + sn-glycerol 1-phosphate + H(+) [RHEA:56712]
